Arginine biosynthesis in Desulfoglaeba alkanexedens ALDC

Genome GCF_005377625.1 (Thermodesulfobacteriota); 11 of 12 orthologous groups present.

- ArgA, N-acetylglutamate synthase (COG1246; EC 2.3.1.1): FDQ92_RS02850 (WP_137423190.1, 172 aa), FDQ92_RS03050 (WP_137423224.1, 163 aa)
  L-glutamate + acetyl-CoA = N-acetyl-L-glutamate + CoA + H(+)
- ArgJ, Glutamate N-acetyltransferase (ornithine transacetylase) (COG1364; EC 2.3.1.1;EC 2.3.1.35): FDQ92_RS10810 (WP_137424897.1, 418 aa)
  L-glutamate + acetyl-CoA = N-acetyl-L-glutamate + CoA + H(+); N(2)-acetyl-L-ornithine + L-glutamate = N-acetyl-L-glutamate + L-ornithine
- ArgB, N-acetylglutamate kinase (COG0548; EC 2.7.2.8): FDQ92_RS00915 (WP_170180119.1, 305 aa)
  N-acetyl-L-glutamate + ATP = N-acetyl-L-glutamyl 5-phosphate + ADP
- ArgC, N-acetyl-gamma-glutamylphosphate reductase (COG0002; EC 1.2.1.38): FDQ92_RS01615 (WP_137422980.1, 346 aa)
  N-acetyl-L-glutamate 5-semialdehyde + phosphate + NADP(+) = N-acetyl-L-glutamyl 5-phosphate + NADPH + H(+)
- ArgD, Acetylornithine aminotransferase (COG4992; EC 2.6.1.11;EC 2.6.1.17): FDQ92_RS00920 (WP_137422853.1, 398 aa)
  N(2)-acetyl-L-ornithine + 2-oxoglutarate = N-acetyl-L-glutamate 5-semialdehyde + L-glutamate; N-succinyl-(2S,6S)-2,6-diaminopimelate + 2-oxoglutarate = (S)-2-succinylamino-6-oxoheptanedioate + L-glutamate
- ArgE, Acetylornithine deacetylase (COG0624; EC 3.5.1.16): FDQ92_RS01305 (WP_137422925.1, 455 aa), FDQ92_RS09235 (WP_137424403.1, 369 aa)
  N(2)-acetyl-L-ornithine + H2O = L-ornithine + acetate
- CarA, Carbamoylphosphate synthase small subunit (COG0505; EC 6.3.5.5): FDQ92_RS04090 (WP_137423399.1, 377 aa)
  hydrogencarbonate + L-glutamine + 2 ATP + H2O = carbamoyl phosphate + L-glutamate + 2 ADP + phosphate + 2 H(+)
- CarB, Carbamoylphosphate synthase large subunit (COG0458; EC 6.3.5.5): FDQ92_RS04095 (WP_137423400.1, 1080 aa)
  hydrogencarbonate + L-glutamine + 2 ATP + H2O = carbamoyl phosphate + L-glutamate + 2 ADP + phosphate + 2 H(+)
- ArgF, Ornithine carbamoyltransferase (COG0078; EC 2.1.3.3): FDQ92_RS00925 (WP_137422854.1, 305 aa)
  carbamoyl phosphate + L-ornithine = L-citrulline + phosphate + H(+)
- ArgG, Argininosuccinate synthase (COG0137; EC 6.3.4.5): FDQ92_RS00930 (WP_137422855.1, 403 aa)
  L-citrulline + L-aspartate + ATP = 2-(N(omega)-L-arginino)succinate + AMP + diphosphate + H(+)
- ArgH, Argininosuccinate lyase (COG0165; EC 4.3.2.1): FDQ92_RS00935 (WP_137422856.1, 470 aa)
  2-(N(omega)-L-arginino)succinate = fumarate + L-arginine
Not found in this genome: ArgD (COG0160)
